L-arginine degradation via AST pathway in Pseudidiomarina piscicola

Class: Amino-acid degradation. Proteins placed by automatic annotation (unreviewed entries).

Sub-pathway: L-glutamate and succinate from L-arginine
Step 2 of 5: N-succinylarginine dihydrolase (EC 3.5.3.23). Genes: astB (PSI9734_00104, A0A6S6WK49)
  N(2)-succinyl-L-arginine + 2 H2O + 2 H(+) = N(2)-succinyl-L-ornithine + 2 NH4(+) + CO2 [RHEA:19533]
Step 4 of 5: succinylglutamate-semialdehyde dehydrogenase (EC 1.2.1.71). Genes: astD (PSI9734_02118, A0A6S6WVP4)
  N-succinyl-L-glutamate 5-semialdehyde + NAD(+) + H2O = N-succinyl-L-glutamate + NADH + 2 H(+) [RHEA:10812]
Step 5 of 5: succinylglutamate desuccinylase (EC 3.5.1.96). Genes: astE (PSI9734_00881, A0A6S6WR15)
  N-succinyl-L-glutamate + H2O = L-glutamate + succinate [RHEA:15169]
